MapMan bin: Protein homeostasis > proteolysis > serine-type peptidase activities > S49-class plastidial protease (SppA)
Species: Sorghum bicolor
Database: MapMan bin assignment (PLAZA 5.0)
Identifier: 19.4.2.5
Parent bin: Protein homeostasis > proteolysis > serine-type peptidase activities

Genes assigned to this bin (1):
- LOC8071741 (serine protease SPPA, chloroplastic)
